Organism: Glycine max
Source: MapMan bin assignment (MapMan store resource 533)

Genes assigned to this bin (6):
- LOC100788292 (DNA glycosylase/AP lyase ROS1)
- LOC100787368 (protein ROS1A)
- glyma.10g202200
- LOC100806794 (DNA glycosylase/AP lyase ROS1)
- LOC100779756 (DNA glycosylase/AP lyase ROS1)
- glyma.19g191300

MapMan bin: Chromatin organisation > DNA methylation > ROS1-mediated DNA demethylation > methylcytosine-specific DNA glycosylase (ROS1)
Identifier: 12.5.3.1
Parent bin: Chromatin organisation > DNA methylation > ROS1-mediated DNA demethylation
